# Cell cycle organisation > cytokinesis > cell-plate formation > SNARE cell-plate vesicle fusion complex

Organism: Zoysia japonica ssp. nagirizaki
Source: MapMan bin assignment (PLAZA 5.0)

Cell cycle organisation > cytokinesis > cell-plate formation > SNARE cell-plate vesicle fusion complex > Qa-SNARE component KNOLLE (1):
- Zjn_sc00014.1.g03440.1.am.mk

Cell cycle organisation > cytokinesis > cell-plate formation > SNARE cell-plate vesicle fusion complex > Qc-SNARE component SYP71 (2):
- Zjn_sc00012.1.g02270.1.am.mkhc
- Zjn_sc00027.1.g02330.1.sm.mkhc

Cell cycle organisation > cytokinesis > cell-plate formation > SNARE cell-plate vesicle fusion complex > R-SNARE component VAMP721/VAMP722 (4):
- Zjn_sc00030.1.g00280.1.am.mkhc
- Zjn_sc00051.1.g00590.1.sm.mkhc
- Zjn_sc00088.1.g00200.1.am.mkhc
- Zjn_sc01021.1.g00010.1.sm.mkhc

Identifier: 13.4.2.3
Parent bin: Cell cycle organisation > cytokinesis > cell-plate formation
Child terms with annotated genes: Cell cycle organisation > cytokinesis > cell-plate formation > SNARE cell-plate vesicle fusion complex > Qa-SNARE component KNOLLE (1); Cell cycle organisation > cytokinesis > cell-plate formation > SNARE cell-plate vesicle fusion complex > Qc-SNARE component SYP71 (2); Cell cycle organisation > cytokinesis > cell-plate formation > SNARE cell-plate vesicle fusion complex > R-SNARE component VAMP721/VAMP722 (4)
